MapMan bin: Amino acid metabolism > glutamate group amino acid biosynthesis > histidine > histidinol-phosphate phosphatase
Species: Beta vulgaris subsp. vulgaris
Database: MapMan bin assignment (MapMan store resource 534)
Identifier: 4.1.2.8
Parent bin: Amino acid metabolism > glutamate group amino acid biosynthesis > histidine

Genes assigned to this bin (2):
- bv4_097150_xtnp
- bv9_217040_nmtf
